One subsystem of KBase model GCF_000014245.1, a genome-scale metabolic model of Chelativorans sp. BNC1: 9 reactions and 5 genes.
The model file names no subsystems; reactions are grouped by the subsystem or pathway that their identifiers have in BiGG, VMH, KEGG or MetaCyc, so a group may be only a fragment of its pathway.

- D-Ribulose5-phosphate → Formate + H+ + 3-4-dihydroxy-2-butanone4-phosphate in the cytosol. D-ribulose 5-phosphate formate-lyase (L-3,4-dihydroxybutan-2-one 4-phosphate-forming) (EC 4.1.99.12), encoded by MESO_RS05390.
- 4--1-D-Ribitylamino-5-aminouracil + 3-4-dihydroxy-2-butanone4-phosphate ⇌ 2 H2O + Phosphate + H+ + 6-7-Dimethyl-8--1-D-ribityllumazine in the cytosol. 5-amino-6-(D-ribitylamino)uracil butanedionetransferase (EC 2.5.1.78), encoded by MESO_RS07460.
- H+ + 2 6-7-Dimethyl-8--1-D-ribityllumazine → Riboflavin + 4--1-D-Ribitylamino-5-aminouracil in the cytosol. 6,7-Dimethyl-8-(1-D-ribityl)lumazine:6,7-dimethyl-8-(1-D-ribityl)lumazine 2,3-butanediyltransferase (EC 2.5.1.9), encoded by MESO_RS07455.
- ATP + Riboflavin ⇌ ADP + FMN + H+ in the cytosol. ATP:riboflavin 5'-phosphotransferase (EC 2.7.1.26), encoded by MESO_RS03875.
- ATP + FMN → PPi + FAD in the cytosol. ATP:FMN adenylyltransferase (EC 2.7.7.2), encoded by MESO_RS03875.
- 3 H2O + GTP → PPi + Formate + 3 H+ + 2,5-Diamino-6-(5'-phosphoribosylamino)-4-pyrimidineone in the cytosol. GTP 7,8-8,9-dihydrolase (diphosphate-forming) (EC 3.5.4.25), encoded by MESO_RS05390.
- H2O + H+ + 2,5-Diamino-6-(5'-phosphoribosylamino)-4-pyrimidineone → NH3 + 5-Amino-6--5-phosphoribosylaminouracil in the cytosol. 2,5-Diamino-6-hydroxy-4-(5-phosphoribosylamino)-pyrimidine 2-aminohydrolase (EC 3.5.4.26), encoded by MESO_RS07450.
- NADP + 5-Amino-6--5-phosphoribitylaminouracil ⇌ NADPH + H+ + 5-Amino-6--5-phosphoribosylaminouracil in the cytosol. 5-amino-6-(5-phosphoribitylamino)uracil:NADP+ 1'-oxidoreductase (EC 1.1.1.193), encoded by MESO_RS07450.
- H2O + 5-Amino-6--5-phosphoribitylaminouracil → Phosphate + 4--1-D-Ribitylamino-5-aminouracil in the cytosol. pyrimidine phosphatase (EC 3.1.3.-, 3.1.3.104), no gene assigned.

Subsystem: Riboflavin metabolism